Heparan sulfate biosynthesis in Nippostrongylus brasiliensis

Class: Glycan metabolism. Proteins placed by automatic annotation (unreviewed entries).

Member: protein xylosyltransferase (EC 2.4.2.26). Genes: NBR_LOCUS1224 (A0A0N4XFC1)
  L-seryl-[protein] + UDP-alpha-D-xylose = 3-O-(beta-D-xylosyl)-L-seryl-[protein] + UDP + H(+) [RHEA:50192]
Other members. Genes: NBR_LOCUS10314 (A0A0N4Y3E0)
